Organism: Triticum aestivum

Inferred computationally, by protein orthology, from the curated rice pathway; names of forms and residue numbers follow that pathway's proteins.

Steps (the source gives no order; links and order are inferred where one step's product is used by another):

Step 1. Expression of OsTB1
Outputs: Homologues of OsTB1
Compartment: nucleoplasm
Activated by: Homologues of IPA1 (SPL14)
Where:
  Homologues of OsTB1 = any of LOC123094332, LOC123082371, LOC123099457
  Homologues of IPA1 (SPL14) = any of LOC123151221, LOC123164613, LOC123157167
Follows, from another pathway: Strigolactone signaling
Followed by: step 5, step 2

Step 2. HOX12/OsGT1 transcription in seedling
Outputs: Homologues of HOX12/ OsGT1
Compartment: nucleoplasm
Activated by: Homologues of OsTB1
Where:
  Homologues of HOX12/ OsGT1 = any of HOX12/ OsGT1 (LOC123095118), HOX12/ OsGT1 (LOC123081684), HOX12/ OsGT1 (LOC123098382)
Followed by: step 3

Step 3. Expression of EUI1
Outputs: Homologues of CYP714D1/EUI1
Compartment: endoplasmic reticulum membrane
Activated by: Homologues of HOX12/ OsGT1 [nucleoplasm]
Where:
  Homologues of CYP714D1/EUI1 = any of CYP714D1/EUI1 (LOC123060271), CYP714D1/EUI1 (LOC123182385), CYP714D1/EUI1 (LOC123041121), CYP714D1/EUI1 (LOC123137190), CYP714D1/EUI1 (LOC123159694)
Followed by: step 4

Step 4. deactivation (epoxydation) of GA4 by EUI1
Reaction: GA4 [cytosol] => 16alpha,17-epoxy GA4
Enzyme or catalyst: Homologues of CYP714D1/EUI1 [endoplasmic reticulum membrane], monooxygenase activity
Where:
  GA4 = gibberellin A4

Step 5. OsMADS57-OsTB1 dimer formation
Reaction: Homologues of OsMADS57 + Homologues of OsTB1 => OsMADS57-OsTB1
Compartment: nucleoplasm
Where:
  Homologues of OsMADS57 = any of OsMADS57 (LOC780649), OsMADS57 (LOC123128283), OsMADS57 (LOC123138138)
  OsMADS57-OsTB1 = complex of Homologues of OsMADS57, Homologues of OsTB1

Step 6. Transcription of DWARF 14 (D14)
Outputs: Homologues of DWARF14 (D14)
Compartment: nucleoplasm
Negative regulators: Homologues of OsMADS57
Where:
  Homologues of DWARF14 (D14) = any of LOC123084994, LOC123093070, LOC123098355

Step 7. Expression of DWARF3
Outputs: Homologues of DWARF3 (D3)
Compartment: nucleoplasm
Where:
  Homologues of DWARF3 (D3) = any of LOC123157129, TraesCS7D02G106000, LOC123149901
Leads on, in another pathway, to: DWARF3 (D3) [nucleoplasm]->D53/D3 complex [nucleoplasm]

Step 8. Positive regulation of ABA biosynthesis enzyme NCED1
Outputs: Homologues of NCED1
Compartment: plastid
Where:
  Homologues of NCED1 = any of NCED1 (LOC123145208), NCED1 (LOC123128116), NCED1 (LOC123137906)

Members (26): LOC123041121, LOC123060271, LOC123081684, LOC123082371, LOC123084994, LOC123093070, LOC123094332, LOC123095118, LOC123098355, LOC123098382, LOC123099457, LOC123128116, LOC123128283, LOC123137190, LOC123137906, LOC123138138, LOC123145208, LOC123149901, LOC123151221, LOC123157129, LOC123157167, LOC123159694, LOC123164613, LOC123182385, LOC780649, TraesCS7D02G106000

Pathway: Strigolactone-mediated axillary bud dormancy and suppression of tillering
Plant Reactome R-TAE-9924511; GO: gravitropism (GO:0009630)

Parent pathway: Shoot gravitropism: development, growth, and architecture of shoot in response to gravity